VEGFA-VEGFR2 Pathway

Organism: Xenopus tropicalis
Source: Reactome R-XTR-4420097

Inferred computationally, by protein orthology, from the curated human pathway; names of forms and residue numbers follow that pathway's proteins.

References, PMID: 13678960, 16633338, 19230644, 17344076, 16336962, 7596435, 23216836

Part of: Signaling by VEGF
Sub-pathways:
- VEGFR2 mediated vascular permeability
- VEGFR2 mediated cell proliferation

Steps, following the curated links (steps without a link are placed after those that make their inputs):

Reaction 1: VEGFA-165 dimer binds VEGFA inhibitors
VEGFA-165 dimer + VEGFA inhibitors → VEGFA-165 dimer:VEGFA inhibitors
Compartment: extracellular region
Where:
  VEGFA-165 dimer = complex of 2 vegfa(1-191)
  VEGFA inhibitors = any of aflibercept (6786), bevacizumab (6771), brolucizumab (8713), pegaptanib, ranibizumab (6779), vanucizumab (9132), abicipar pegol (8371)
  pegaptanib = pegaptanib [Guide to Pharmacology:6836]
  VEGFA-165 dimer:VEGFA inhibitors = complex of VEGFA-165 dimer, VEGFA inhibitors
References, PMID: 17031284, 23218689, 32256547, 29217526, 31359157, 30173249, 24179482, 31413539, 15625332, 31570519, 19236257, 31752122, 17046701, 17717967, 31921656

Reaction 2: VEGFA-165 dimer binds VEGFR2 dimer
VEGFA-165 dimer [extracellular region] + VEGFR2 (kdr) [plasma membrane] → VEGFA-165 dimer:VEGFR2 [plasma membrane]
Negative regulators: VEGFA-165 dimer:VEGFA inhibitors [extracellular region]
Where:
  VEGFA-165 dimer:VEGFR2 = complex of VEGFA-165 dimer, VEGFR2 (kdr)
References, PMID: 16336962, 19230644, 17293873, 23216836
Leads to: step 3

Reaction 3: VEGFR2 autophosphorylates
VEGFR2 (kdr) [plasma membrane] + 12 ATP [cytosol] + VEGFA-165 dimer:VEGFR2 [plasma membrane] → 12 ADP [cytosol] + VEGFA dimer:p-6Y-VEGFR2 dimer [plasma membrane]
Catalysed by: VEGFA-165 dimer:VEGFR2 [plasma membrane], protein tyrosine kinase activity (active unit: VEGFR2 (kdr)) (EC 2.7.10.2)
Where:
  VEGFA dimer:p-6Y-VEGFR2 dimer = complex of VEGFA-165 dimer, p-6Y-VEGFR2 dimer
  p-6Y-VEGFR2 dimer = complex of 2 p-6Y-VEGFR2 (kdr)
  p-6Y-VEGFR2 (kdr): with O4'-phospho-L-tyrosine at 1214, O4'-phospho-L-tyrosine at 1054, O4'-phospho-L-tyrosine at 1059, O4'-phospho-L-tyrosine at 1175, O4'-phospho-L-tyrosine at 951, O4'-phospho-L-tyrosine at 801
References, PMID: 9398617, 15644447, 15962004, 10037737, 7999104, 17293873
Follows, from another pathway: VEGF-A,C,D bind to VEGFR2 leading to receptor dimerization (in VEGF binds to VEGFR leading to receptor dimerization)
Leads to: step 4, step 23, step 20, step 22, step 13
Leads on, in another pathway, to: p-6Y-VEGFR2 binds PLCG1 (in VEGFR2 mediated cell proliferation)

Reaction 4: p-6Y-VEGFR2 binds NCK
VEGFA dimer:p-6Y-VEGFR2 dimer [plasma membrane] + NCK1,NCK2 [cytosol] → VEGFA dimer:p-6Y-VEGFR2 dimer:NCK1,NCK2 [plasma membrane]
Where:
  NCK1,NCK2 = any of NCK1, NCK2
  VEGFA dimer:p-6Y-VEGFR2 dimer:NCK1,NCK2 = complex of VEGFA dimer:p-6Y-VEGFR2 dimer, NCK1,NCK2
References, PMID: 16966330, 9024622, 11340081, 15051508, 17395884
Leads to: step 5

Reaction 5: p-6Y-VEGFR2 binds FYN
FYN [cytosol] + VEGFA dimer:p-6Y-VEGFR2 dimer:NCK1,NCK2 [plasma membrane] → VEGFA dimer:p-6Y-VEGFR2 dimer:NCK1,NCK2:FYN [plasma membrane]
Where:
  VEGFA dimer:p-6Y-VEGFR2 dimer:NCK1,NCK2:FYN = complex of FYN, VEGFA dimer:p-6Y-VEGFR2 dimer:NCK1,NCK2
References, PMID: 16966330, 14724572
Leads to: step 6

Reaction 6: FYN autophosphorylates
VEGFA dimer:p-6Y-VEGFR2 dimer:NCK1,NCK2:FYN [plasma membrane] + ATP [cytosol] → ADP [cytosol] + VEGFA dimer:p-6Y-VEGFR2 dimer:NCK1,NCK2:p-Y420-FYN [plasma membrane]
Catalysed by: VEGFA dimer:p-6Y-VEGFR2 dimer:NCK1,NCK2:FYN [plasma membrane], protein tyrosine kinase activity (active unit: FYN) (EC 2.7.10.2)
Where:
  VEGFA dimer:p-6Y-VEGFR2 dimer:NCK1,NCK2:p-Y420-FYN = complex of VEGFA dimer:p-6Y-VEGFR2 dimer:NCK1,NCK2, p-Y420-FYN (fyn)
  p-Y420-FYN (fyn): with O4'-phospho-L-tyrosine at 420
References, PMID: 20658524
Leads to: step 7

Reaction 7: p-Y420-FYN is phosphorylated on S21
VEGFA dimer:p-6Y-VEGFR2 dimer:NCK1,NCK2:p-Y420-FYN [plasma membrane] + ATP [cytosol] → ADP [cytosol] + VEGFA dimer:p-6Y-VEGFR2 dimer:NCK1,NCK2:p-S21,Y420-FYN [plasma membrane]
Catalysed by: Protein kinase A catalytic subunit [cytosol], protein serine/threonine kinase activity (EC 2.7.11.-)
Where:
  VEGFA dimer:p-6Y-VEGFR2 dimer:NCK1,NCK2:p-S21,Y420-FYN = complex of VEGFA dimer:p-6Y-VEGFR2 dimer:NCK1,NCK2, p-S21,Y420-FYN (fyn)
  p-S21,Y420-FYN (fyn): with O4'-phospho-L-tyrosine at 420, O-phospho-L-serine at 21
  Protein kinase A catalytic subunit = any of PRKACA
References, PMID: 20658524
Leads to: step 8

Reaction 8: PAK2 binds NCK
VEGFA dimer:p-6Y-VEGFR2 dimer:NCK1,NCK2:p-S21,Y420-FYN [plasma membrane] + PAK2 dimer [cytosol] → VEGFA dimer:p-6Y-VEGFR2 dimer:NCK1,NCK2:p-S21,Y420-FYN:PAK2 [plasma membrane]
Where:
  PAK2 dimer = complex of 2 PAK2
  VEGFA dimer:p-6Y-VEGFR2 dimer:NCK1,NCK2:p-S21,Y420-FYN:PAK2 = complex of VEGFA dimer:p-6Y-VEGFR2 dimer:NCK1,NCK2:p-S21,Y420-FYN, PAK2 dimer
References, PMID: 10805734, 16966330
Leads to: step 9

Reaction 9: CDC42:GTP binds PAK2
2 CDC42:GTP + VEGFA dimer:p-6Y-VEGFR2 dimer:NCK1,NCK2:p-S21,Y420-FYN:PAK2 → VEGFA:p-6Y-VEGFR2:NCK:p-S21,Y420-FYN:PAK2:CDC42:GTP
Compartment: plasma membrane
Where:
  CDC42:GTP = complex of CDC42, GTP
  VEGFA:p-6Y-VEGFR2:NCK:p-S21,Y420-FYN:PAK2:CDC42:GTP = complex of VEGFA dimer:p-6Y-VEGFR2 dimer:NCK1,NCK2:p-S21,Y420-FYN, PAK2 dimer:CDC42:GTP
  PAK2 dimer:CDC42:GTP = complex of 2 CDC42:GTP, PAK2 dimer
References, PMID: 12810700, 12215529
Leads to: step 10

Reaction 10: PAK2 autophorylates
VEGFA:p-6Y-VEGFR2:NCK:p-S21,Y420-FYN:PAK2:CDC42:GTP [plasma membrane] + 4 ATP [cytosol] → 4 ADP [cytosol] + VEGFA:p-6Y-VEGFR2:NCK:p-S21,Y420-FYN:p-2Y-PAK2:CDC42:GTP [plasma membrane]
Catalysed by: VEGFA:p-6Y-VEGFR2:NCK:p-S21,Y420-FYN:PAK2:CDC42:GTP [plasma membrane], protein serine/threonine kinase activity (active unit: PAK2) (EC 2.7.11.-)
Where:
  VEGFA:p-6Y-VEGFR2:NCK:p-S21,Y420-FYN:p-2Y-PAK2:CDC42:GTP = complex of p-2Y-PAK2 dimer:CDC42:GTP, VEGFA dimer:p-6Y-VEGFR2 dimer:NCK1,NCK2:p-S21,Y420-FYN
  p-2Y-PAK2 dimer:CDC42:GTP = complex of 2 CDC42:GTP, p-2Y-PAK2 dimer
  p-2Y-PAK2 dimer = complex of 2 p-S141,T402-PAK2 (pak2)
  p-S141,T402-PAK2 (pak2): with O-phospho-L-serine at 141, O-phospho-L-threonine at 402
References, PMID: 10075701, 11278486
Leads to: step 11

Reaction 11: FYN phosphorylates PAK2
VEGFA:p-6Y-VEGFR2:NCK:p-S21,Y420-FYN:p-2Y-PAK2:CDC42:GTP [plasma membrane] + 2 ATP [cytosol] → 2 ADP [cytosol] + VEGFA:p-6Y-VEGFR2:NCK:p-S21,Y420-FYN:p-3Y-PAK2:CDC42:GTP [plasma membrane]
Catalysed by: VEGFA:p-6Y-VEGFR2:NCK:p-S21,Y420-FYN:p-2Y-PAK2:CDC42:GTP [plasma membrane], protein tyrosine kinase activity (active unit: p-S21,Y420-FYN (fyn)) (EC 2.7.10.2)
Where:
  VEGFA:p-6Y-VEGFR2:NCK:p-S21,Y420-FYN:p-3Y-PAK2:CDC42:GTP = complex of p-3Y-PAK2 dimer:CDC42:GTP, VEGFA dimer:p-6Y-VEGFR2 dimer:NCK1,NCK2:p-S21,Y420-FYN
  p-3Y-PAK2 dimer:CDC42:GTP = complex of 2 CDC42:GTP, p-3Y-PAK2 dimer
  p-3Y-PAK2 dimer = complex of 2 p-Y130,S141,T402-PAK2 (pak2)
  p-Y130,S141,T402-PAK2 (pak2): with O-phospho-L-serine at 141, O-phospho-L-threonine at 402, O4'-phospho-L-tyrosine at 130
References, PMID: 16966330, 12215529
Leads to: step 12

Reaction 12: p38 MAPK activation by VEGFR
2 ATP + MAP kinase p38 (Mg2+ cofactor) → 2 ADP + Phospho-MAP kinase p38 (Mg2+ cofactor)
Compartment: cytosol
Catalysed by: VEGFA:p-6Y-VEGFR2:NCK:p-S21,Y420-FYN:p-3Y-PAK2:CDC42:GTP [plasma membrane], MAP kinase kinase activity (EC 2.7.12.2)
Where:
  MAP kinase p38 (Mg2+ cofactor) = complex of MAP kinase p38, Mg2+
  MAP kinase p38 = any of MAPK14, MAPK11, MAPK12
  Phospho-MAP kinase p38 (Mg2+ cofactor) = complex of p-p38 MAPK alpha/beta, Mg2+
  p-p38 MAPK alpha/beta = any of p-T180,Y182-MAPK11 (mapk11), p-T180,Y182-MAPK14 (mapk14)
  p-T180,Y182-MAPK11 (mapk11): with O-phospho-L-threonine at 180, O4'-phospho-L-tyrosine at 182
  p-T180,Y182-MAPK14 (mapk14): with O-phospho-L-threonine at 180, O4'-phospho-L-tyrosine at 182
References, PMID: 15686620, 9393975, 14724572, 10744763

Reaction 13: p-6Y-VEGFR2 binds SH2D2A
VEGFA dimer:p-6Y-VEGFR2 dimer [plasma membrane] + SH2D2A [cytosol] → VEGFA dimer:p-6Y-VEGFR2 dimer:SH2D2A [plasma membrane]
Where:
  VEGFA dimer:p-6Y-VEGFR2 dimer:SH2D2A = complex of VEGFA dimer:p-6Y-VEGFR2 dimer, SH2D2A
References, PMID: 15962004, 22689825, 10692392
Leads to: step 14

Reaction 14: SRC1-1 binds SH2D2A and is recruited to VEGFR2
SRC-2 [cytosol] + VEGFA dimer:p-6Y-VEGFR2 dimer:SH2D2A [plasma membrane] → VEGFA dimer:p-6Y-VEGFR2 dimer:SH2D2A:SRC-1 [plasma membrane]
Where:
  VEGFA dimer:p-6Y-VEGFR2 dimer:SH2D2A:SRC-1 = complex of SRC-2, VEGFA dimer:p-6Y-VEGFR2 dimer:SH2D2A
References, PMID: 22689825, 15962004
Leads to: step 15

Reaction 15: Phosphorylation of SRC-1
VEGFA dimer:p-6Y-VEGFR2 dimer:SH2D2A:SRC-1 [plasma membrane] + ATP [cytosol] → ADP [cytosol] + VEGFA:p-6Y-VEGFR2:SH2D2A:p-Y418-SRC-1 [plasma membrane]
Catalysed by: VEGFA dimer:p-6Y-VEGFR2 dimer:SH2D2A:SRC-1 [plasma membrane], protein tyrosine kinase activity (EC 2.7.10.2)
Where:
  VEGFA:p-6Y-VEGFR2:SH2D2A:p-Y418-SRC-1 = complex of p-Y419-SRC (src)(2-536) {O4'-phospho-L-tyrosine at 419}, VEGFA dimer:p-6Y-VEGFR2 dimer:SH2D2A
References, PMID: 22689825
Leads to: step 16

Reaction 16: AXL binds SRC-1
AXL + VEGFA:p-6Y-VEGFR2:SH2D2A:p-Y418-SRC-1 → VEGFA:p-6Y-VEGFR2:SH2D2A:p-Y418-SRC-1:AXL
Compartment: plasma membrane
Where:
  VEGFA:p-6Y-VEGFR2:SH2D2A:p-Y418-SRC-1:AXL = complex of AXL, VEGFA:p-6Y-VEGFR2:SH2D2A:p-Y418-SRC-1
References, PMID: 22327215
Leads to: step 17

Reaction 17: AXL autophosphorylates on Y779 and Y821
2 ATP [cytosol] + VEGFA:p-6Y-VEGFR2:SH2D2A:p-Y418-SRC-1:AXL [plasma membrane] → 2 ADP [cytosol] + VEGFA:p-6Y-VEGFR2:SH2D2A:p-Y418-SRC-1:p-Y779,Y821-AXL [plasma membrane]
Catalysed by: VEGFA:p-6Y-VEGFR2:SH2D2A:p-Y418-SRC-1:AXL [plasma membrane], protein tyrosine kinase activity (active unit: AXL) (EC 2.7.10.2)
Where:
  VEGFA:p-6Y-VEGFR2:SH2D2A:p-Y418-SRC-1:p-Y779,Y821-AXL = complex of VEGFA:p-6Y-VEGFR2:SH2D2A:p-Y418-SRC-1, p-Y779,Y821-AXL (axl)
  p-Y779,Y821-AXL (axl): with O4'-phospho-L-tyrosine at 779, O4'-phospho-L-tyrosine at 821
References, PMID: 22327215
Leads to: step 18

Reaction 18: p-AXL binds PI3K
PI3K [cytosol] + VEGFA:p-6Y-VEGFR2:SH2D2A:p-Y418-SRC-1:p-Y779,Y821-AXL [plasma membrane] → VEGFA:p-6Y-VEGFR2:SH2D2A:p-Y418-SRC-1:p-Y779,Y821-AXL:PI3K [plasma membrane]
Where:
  PI3K = complex of PI3K-catalytic subunit, PI3K-regulatory subunit
  PI3K-catalytic subunit = any of PIK3CA, PIK3CB
  PI3K-regulatory subunit = any of PIK3R1, PIK3R2
  VEGFA:p-6Y-VEGFR2:SH2D2A:p-Y418-SRC-1:p-Y779,Y821-AXL:PI3K = complex of PI3K, VEGFA:p-6Y-VEGFR2:SH2D2A:p-Y418-SRC-1:p-Y779,Y821-AXL
References, PMID: 22327215
Leads to: step 19

Reaction 19: VEGFA dimer:p-6Y-VEGFR2 dimer:PI3K phosphorylates PIP2 to PIP3
ATP [cytosol] + PIP2 [plasma membrane] → ADP [cytosol] + PIP3 [plasma membrane]
Catalysed by: VEGFA dimer:p-6Y-VEGFR2 dimer:PI3K/VEGFA:p-6Y-VEGFR2:SH2D2A:p-Y418-SRC-1:p-Y772,Y814-AXL:PI3K [plasma membrane], 1-phosphatidylinositol-4,5-bisphosphate 3-kinase activity (active unit: PI3K) (EC 2.7.1.153)
Where:
  PIP2 = 1-phosphatidyl-1D-myo-inositol 4,5-bisphosphate(5-)
  PIP3 = 1-phosphatidyl-1D-myo-inositol 3,4,5-trisphosphate(7-)
  VEGFA dimer:p-6Y-VEGFR2 dimer:PI3K/VEGFA:p-6Y-VEGFR2:SH2D2A:p-Y418-SRC-1:p-Y772,Y814-AXL:PI3K = any of VEGFA dimer:p-6Y-VEGFR2 dimer:PI3K, VEGFA:p-6Y-VEGFR2:SH2D2A:p-Y418-SRC-1:p-Y779,Y821-AXL:PI3K
  VEGFA dimer:p-6Y-VEGFR2 dimer:PI3K = complex of PI3K, VEGFA dimer:p-6Y-VEGFR2 dimer
References, PMID: 12660731, 17199126, 9438848, 17686471
Leads on, in another pathway, to: PIP3 recruits PDPK1 to the membrane (in GPVI-mediated activation cascade)

Reaction 20: p-6Y-VEGFR2 binds SHB
SHB [cytosol] + VEGFA dimer:p-6Y-VEGFR2 dimer [plasma membrane] → VEGFA dimer:p-6Y-VEGFR2 dimer:SHB [plasma membrane]
Where:
  VEGFA dimer:p-6Y-VEGFR2 dimer:SHB = complex of SHB, VEGFA dimer:p-6Y-VEGFR2 dimer
References, PMID: 22562363, 19223532, 15026417
Leads to: step 21

Reaction 21: SRC-1 phosphorylates SHB
VEGFA dimer:p-6Y-VEGFR2 dimer:SHB [plasma membrane] + ATP [cytosol] → ADP [cytosol] + VEGFA dimer:p-6Y-VEGFR2 dimer:p-S-SHB [plasma membrane]
Catalysed by: SRC-2 [cytosol], protein tyrosine kinase activity (active unit: p-Y419-SRC (src)(2-536) {O4'-phospho-L-tyrosine at 419}) (EC 2.7.10.2)
Where:
  VEGFA dimer:p-6Y-VEGFR2 dimer:p-S-SHB = complex of VEGFA dimer:p-6Y-VEGFR2 dimer, pS-SHB
  pS-SHB: with O-phospho-L-serine
References, PMID: 15026417, 12464388

Reaction 22: Integrin alphaVbeta3 binds p-6Y-VEGFR2
Integrin alphaVbeta3 + VEGFA dimer:p-6Y-VEGFR2 dimer → VEGFA:p-6Y-VEGFR2:Integrin alphaVbeta3
Compartment: plasma membrane
Where:
  Integrin alphaVbeta3 = complex of ITGAV(31-1048), ITGB3
  VEGFA:p-6Y-VEGFR2:Integrin alphaVbeta3 = complex of Integrin alphaVbeta3, VEGFA dimer:p-6Y-VEGFR2 dimer
References, PMID: 12820653, 17030947, 12952943, 19267251

Reaction 23: p-6Y-VEGFR2 binds SHC-transforming protein 2
VEGFA dimer:p-6Y-VEGFR2 dimer [plasma membrane] + SHC2 [cytosol] → VEGFA:p-6Y-VEGFR2:SHC2 [plasma membrane]
Where:
  VEGFA:p-6Y-VEGFR2:SHC2 = complex of VEGFA dimer:p-6Y-VEGFR2 dimer, SHC2
References, PMID: 10749680, 12214271

Reaction 24: PTK2 autophosphorylates
VEGFA:p-6Y-VEGFR2:p-SHB:PTK2 [plasma membrane] + ATP [cytosol] → ADP [cytosol] + VEGFA:p-6Y-VEGFR2:p-SHB:p-Y397-PTK2 [plasma membrane]
Catalysed by: VEGFA:p-6Y-VEGFR2:p-SHB:PTK2 [plasma membrane], protein tyrosine kinase activity (EC 2.7.10.2)
Where:
  VEGFA:p-6Y-VEGFR2:p-SHB:PTK2 = complex of Ghost homologue of PTK2, VEGFA dimer:p-6Y-VEGFR2 dimer:p-S-SHB
  VEGFA:p-6Y-VEGFR2:p-SHB:p-Y397-PTK2 = complex of VEGFA dimer:p-6Y-VEGFR2 dimer:p-S-SHB, Ghost homologue of p-Y397-PTK2
References, PMID: 12391143, 15688067, 16760434, 17117420, 15247219
Leads to: step 25

Reaction 25: SRC-1 binds p-Y397-PTK2
VEGFA:p-6Y-VEGFR2:p-SHB:p-Y397-PTK2 [plasma membrane] + SRC-2 [cytosol] → VEGFA:p-6Y-VEGFR2:p-SHB:p-Y397-PTK2:SRC-1 [plasma membrane]
Where:
  VEGFA:p-6Y-VEGFR2:p-SHB:p-Y397-PTK2:SRC-1 = complex of VEGFA:p-6Y-VEGFR2:p-SHB:p-Y397-PTK2, SRC-2
References, PMID: 7509446, 7529876
Leads to: step 33, step 26, step 31

Reaction 26: SRC-1 phosphorylates p-Y397-PTK2
VEGFA:p-6Y-VEGFR2:p-SHB:p-Y397-PTK2:SRC-1 [plasma membrane] + 5 ATP [cytosol] → 5 ADP [cytosol] + VEGFA:p-6Y-VEGFR2:p-SHB:p-5Y-PTK2:SRC-1 [plasma membrane]
Catalysed by: VEGFA:p-6Y-VEGFR2:p-SHB:p-Y397-PTK2:SRC-1 [plasma membrane], protein tyrosine kinase activity (active unit: SRC-2) (EC 2.7.10.2)
Where:
  VEGFA:p-6Y-VEGFR2:p-SHB:p-5Y-PTK2:SRC-1 = complex of VEGFA:p-6Y-VEGFR2:p-SHB:p-5Y-PTK2, SRC-2
  VEGFA:p-6Y-VEGFR2:p-SHB:p-5Y-PTK2 = complex of Ghost homologue of p-5Y-PTK2, VEGFA dimer:p-6Y-VEGFR2 dimer:p-S-SHB
References, PMID: 15735019, 11696015, 16760434, 7529876, 15247219
Leads to: step 27

Reaction 27: HSP90AA1 binds p-6Y-VEGFR2
HSP90AA1 (hsp90aa1.2) [cytosol] + VEGFA:p-6Y-VEGFR2:p-SHB:p-5Y-PTK2:SRC-1 [plasma membrane] → VEGFA:p-6Y-VEGFR2:p-SHB:p-5Y-PTK2:SRC-1:HSP90AA1 [plasma membrane]
Where:
  VEGFA:p-6Y-VEGFR2:p-SHB:p-5Y-PTK2:SRC-1:HSP90AA1 = complex of HSP90AA1 (hsp90aa1.2), VEGFA:p-6Y-VEGFR2:p-SHB:p-5Y-PTK2:SRC-1
References, PMID: 16760434, 15247219
Leads to: step 28, step 30

Reaction 28: RHOA:GTP:Mg2+ binds ROCK1,ROCK2
ROCK1,ROCK2 [cytosol] + RHOA:GTP [plasma membrane] → RHOA:GTP:ROCK1,ROCK2 [plasma membrane]
Activated by: VEGFA:p-6Y-VEGFR2:p-SHB:p-5Y-PTK2:SRC-1:HSP90AA1 [plasma membrane]
Where:
  ROCK1,ROCK2 = any of ROCK1, ROCK2
  RHOA:GTP = complex of RHOA, GTP
  RHOA:GTP:ROCK1,ROCK2 = complex of ROCK1,ROCK2, RHOA:GTP
References, PMID: 8617235, 21242007, 21445309, 11082274
Follows, from another pathway: NGEF exchanges GTP for GDP on RHOA (in EPHA-mediated growth cone collapse)
Leads to: step 29

Reaction 29: ROCK1,ROCK2 are activated
RHOA:GTP:ROCK1,ROCK2 [plasma membrane] → RHOA:GTP:Mg2+:Activated ROCK1,ROCK2 [cytosol]
Where:
  RHOA:GTP:Mg2+:Activated ROCK1,ROCK2 = complex of ROCK1,ROCK2, RHOA:GTP:Mg2+
  RHOA:GTP:Mg2+ = complex of GTP, RHOA, Mg2+
References, PMID: 8617235, 21242007, 11082274
Follows, from another pathway: NGEF exchanges GTP for GDP on RHOA (in EPHA-mediated growth cone collapse)
Leads to: step 30

Reaction 30: Active ROCK1,ROCK2 phosphorylates p-5Y-PTK2 on S732
ATP [cytosol] + VEGFA:p-6Y-VEGFR2:p-SHB:p-5Y-PTK2:SRC-1:HSP90AA1 [plasma membrane] → ADP [cytosol] + VEGFA:p-6Y-VEGFR2:pS-SHB:p-5Y,S732-PTK2:SRC-1:HSP90AA1 [plasma membrane]
Catalysed by: RHOA:GTP:Mg2+:Activated ROCK1,ROCK2 [cytosol], protein serine/threonine kinase activity (EC 2.7.11.-)
Where:
  VEGFA:p-6Y-VEGFR2:pS-SHB:p-5Y,S732-PTK2:SRC-1:HSP90AA1 = complex of HSP90AA1 (hsp90aa1.2), SRC-2, VEGFA:p-6Y-VEGFR2:pS-SHB:p-5Y,S732-PTK2
  VEGFA:p-6Y-VEGFR2:pS-SHB:p-5Y,S732-PTK2 = complex of VEGFA dimer:p-6Y-VEGFR2 dimer:p-S-SHB, Ghost homologue of p-5Y,S732-PTK2
References, PMID: 16760434
Leads to: step 32

Reaction 31: SRC-1 phosphorylates PTK2-beta
ATP [cytosol] + VEGFA:p-6Y-VEGFR2:Integrin alphaVbeta3:PTK2B [plasma membrane] → ADP [cytosol] + VEGFA:p-6Y-VEGFR2:Integrin alphaVbeta3:PTK2B [plasma membrane]
Catalysed by: VEGFA:p-6Y-VEGFR2:p-SHB:p-Y397-PTK2:SRC-1 [plasma membrane], protein tyrosine kinase activity (active unit: SRC-2) (EC 2.7.10.2)
Where:
  VEGFA:p-6Y-VEGFR2:Integrin alphaVbeta3:PTK2B = complex of Ghost homologue of PTK2B, VEGFA:p-6Y-VEGFR2:Integrin alphaVbeta3
References, PMID: 15695828
Leads to: step 32

Reaction 32: p-Y402-PTK2B phosphorylates p-5Y,S732-PTK2 on Y407
ATP [cytosol] + VEGFA:p-6Y-VEGFR2:pS-SHB:p-5Y,S732-PTK2:SRC-1:HSP90AA1 [plasma membrane] → ADP [cytosol] + VEGFA:p-6Y-VEGFR2:p-SHB:p-6Y,S732-PTK2:SRC-1:HSP90AA1 [plasma membrane]
Catalysed by: VEGFA:p-6Y-VEGFR2:Integrin alphaVbeta3:PTK2B [plasma membrane], protein tyrosine kinase activity (EC 2.7.10.2)
Where:
  VEGFA:p-6Y-VEGFR2:p-SHB:p-6Y,S732-PTK2:SRC-1:HSP90AA1 = complex of VEGFA:p-6Y-VEGFR2:p-SHB:p-6Y,S732-PTK2, HSP90AA1 (hsp90aa1.2), SRC-2
  VEGFA:p-6Y-VEGFR2:p-SHB:p-6Y,S732-PTK2 = complex of Ghost homologue of p-6Y,S732-PTK2, VEGFA dimer:p-6Y-VEGFR2 dimer:p-S-SHB
References, PMID: 16760434, 15247219

Reaction 33: Src kinases phosphorylate VAV
PIP3:VAV1,2,3 [plasma membrane] + ATP [cytosol] → ADP [cytosol] + p-VAV family:PIP3 [plasma membrane]
Catalysed by: VEGFA:p-6Y-VEGFR2:p-SHB:p-Y397-PTK2:SRC-1 [plasma membrane], protein tyrosine kinase activity (active unit: SRC-2) (EC 2.7.10.2)
Where:
  PIP3:VAV1,2,3 = complex of VAV1,2,3, PIP3
  VAV1,2,3 = any of VAV1, VAV3
  p-VAV family:PIP3 = complex of p-VAV family, PIP3
  p-VAV family = any of phospho-vav1 {O4'-phospho-L-tyrosine at 174}, phospho-vav3
  phospho-vav3: with O4'-phospho-L-tyrosine at 173
References, PMID: 10395673, 9822605, 8986718, 17686471, 9099726, 11007481

Reaction 34: CRK binds BCAR1 and or PXN
VEGFA:p-6Y-VEGFR2:p-SHB:p-7Y-PTK2:SRC-1:HSP90:p-12Y-BCAR1 [plasma membrane] + CRK [cytosol] → VEGFA:p-6Y-VEGFR2:p-SHB:p-7Y-PTK2:SRC-1:HSP90:p-12Y-BCAR1/p-Y31,Y118-PAX:CRK [plasma membrane]
Where:
  VEGFA:p-6Y-VEGFR2:p-SHB:p-7Y-PTK2:SRC-1:HSP90:p-12Y-BCAR1 = complex of VEGFA:p-6Y-VEGFR2:p-SHB:p-6Y,S732-PTK2:SRC-1:HSP90AA1, phospho-bcar1 {O4'-phospho-L-tyrosine at 234, O4'-phospho-L-tyrosine at 249, O4'-phospho-L-tyrosine at 267, O4'-phospho-L-tyrosine at 287, O4'-phospho-L-tyrosine at 306, O4'-phospho-L-tyrosine at 327, O4'-phospho-L-tyrosine at 362, O4'-phospho-L-tyrosine at 372, O4'-phospho-L-tyrosine at 387, O4'-phospho-L-tyrosine at 410, O4'-phospho-L-tyrosine at 664, O4'-phospho-L-tyrosine at 666}
  VEGFA:p-6Y-VEGFR2:p-SHB:p-7Y-PTK2:SRC-1:HSP90:p-12Y-BCAR1/p-Y31,Y118-PAX:CRK = complex of VEGFA:p-6Y-VEGFR2:p-SHB:p-7Y-PTK2:SRC-1:HSP90:p-12Y-BCAR1, CRK
References, PMID: 9472046, 12857867, 15308668
Leads to: step 35

Reaction 35: DOCK180:ELMO binds CRK
DOCK180:ELMO1,ELMO2 [cytosol] + VEGFA:p-6Y-VEGFR2:p-SHB:p-7Y-PTK2:SRC-1:HSP90:p-12Y-BCAR1/p-Y31,Y118-PAX:CRK [plasma membrane] → CRK:DOCK180:ELMO1,ELMO2:VEGFA:p-6Y-VEGFR2:p-SHB:p-7Y-PTK2:SRC-1:HSP90:p-12Y-BCAR1,VEGFA:p-6Y-VEGFR2:p-SHB:p-7Y-PTK2:SRC-1:HSP90:p-Y31,Y118-PXN [plasma membrane]
Where:
  DOCK180:ELMO1,ELMO2 = complex of ELMO1,ELMO2, DOCK1
  ELMO1,ELMO2 = any of ELMO1, ELMO2
  CRK:DOCK180:ELMO1,ELMO2:VEGFA:p-6Y-VEGFR2:p-SHB:p-7Y-PTK2:SRC-1:HSP90:p-12Y-BCAR1,VEGFA:p-6Y-VEGFR2:p-SHB:p-7Y-PTK2:SRC-1:HSP90:p-Y31,Y118-PXN = complex of VEGFA:p-6Y-VEGFR2:p-SHB:p-7Y-PTK2:SRC-1:HSP90:p-12Y-BCAR1, CRK:DOCK180:ELMO1,ELMO2
  CRK:DOCK180:ELMO1,ELMO2 = complex of CRK, ELMO1,ELMO2, DOCK1
References, PMID: 19426560, 11595183, 12134158, 15308668

Reaction 36: NADPH oxidase 2 generates superoxide from oxygen
2 O2 [extracellular region] + NADPH [cytosol] → 2 O2.- [extracellular region] + H+ [cytosol] + NADP+ [cytosol]
Catalysed by: NOX2 complex:RAC1:GTP [plasma membrane], superoxide-generating NAD(P)H oxidase activity (EC 1.6.3)
Where:
  O2.- = superoxide
  NOX2 complex:RAC1:GTP = complex of NOX2 complex, RAC1:GTP
  NOX2 complex = complex of NCF2, NCF4, NCF1, Cytochrome b-245
  Cytochrome b-245 = complex of ferroheme, CYBA, CYBB, FAD(3-)
  ferroheme = ferroheme b(2-)
  RAC1:GTP = complex of GTP, Ghost homologue of RAC1
References, PMID: 17237347

Participating genes (sub-pathways included) (57): 6771, 6779, 6786, 8371, 8713, 9132, axl, bcar1, cdc42, cdh5, crk, ctnna1, ctnnb1, ctnnd1, cyba, cybb, dock1, elmo1, elmo2, fyn, hsp90aa1.2, itgav, itgb3, jup, kdr, mapk11, mapk12, mapk14, ncf1, ncf2, ncf4, nck1, nck2, pak1, pak2, pak3, pdpk1, pik3ca, pik3cb, pik3r1, pik3r2, plcg1, prkaca, prkcb, prkcd, rasa1, rhoa, rock1, rock2, sh2d2a, shb, shc2, sphk1, src, vav1, vav3, vegfa